EMBL GEMs Paenibacillus assamensis DSM 18201: Exchange and demand reactions
Organism: Paenibacillus assamensis DSM 18201
194 reactions.

Boundary reactions, extracellular space, both ways: D-Glucose; H2O; 2',3'-Cyclic AMP; 2',3'-Cyclic CMP; 2',3'-Cyclic GMP; 2',3'-Cyclic UMP; H+; 2 Hydroxymethyl phenol; 2-Phosphoglycolate; L-Leucine; 3'-AMP; 3'-cmp; 3'-GMP; 3-Methylbutanoic acid; 3-Oxoadipate; L-alanine-D-glutamate-meso-2,6-diaminoheptanedioate; 3'-UMP; 4-Hydroxybenzaldehyde; 4-Hydroxybenzoate; L-Alanine; Chloride; Dextrin; L-Arabinose; L Arabinitol; 4-Aminobutanoate; Acetaldehyde; N-Acetyl-D-glucosamine; Acetate; Choline; Phosphate; Adenosine; Ammonium; Adenine; L-Malate; D-Alanyl-D-alanine; L-Cysteine; D-Alanine; L-Glutamine; L-Serine; L-Threonine; L-Arginine; Cys-Gly; Maltose; Maltotriose; Starch n=1200 repeat units (300 repeat units amylose, 900 repeat units amylopectin, corresponds to potatoe starch); Amylose (n=300 repeat units, alpha-1,4-glc); N-Acetyl-D-glucosamine(anhydrous)N-Acetylmuramic acid; D Arabinose; Fe3+; Arbutin; L-Lysine; L-Aspartate; L-Phenylalanine; Potassium; L-Proline; Beta-Alanine; Cellobiose; Methanol; Butanesulfonate; Butanesulfonate; Butyrate (n-C4:0); Benzaldehyde; Benzoate; Calcium; 1,5-Diaminopentane; Cellulose (n=6 repeating units); Choline sulfate; Citrate; Magnesium; Mn2+; Co2+; Zinc; Succinate; Formate; Oxalate; CO2; L-Carnitine; Cytosine; Cu2+; Cu+; O2; L-Glutamate; Cytidine; Diacetyl; Deoxycytidine; 2-Dehydro-3-deoxy-D-gluconate; Dimethyl sulfide; Dimethyl sulfoxide; Deoxyribose; D-Galacturonate; Ethanolamine; Ethanesulfonate; Ethanesulfonate; Ethanol; H2; Fe2+; Fumarate; Glycerophosphoglycerol; D-Galactose; D-Galactarate; Galactitol; D-Glucosamine; Reduced glutathione; D-Gluconate; D Gluconate; D-Glucuronate; Glycerol 3-phosphate; Glycine betaine; Glycolate; Glycogen (n=1500 repeat units) (glc alpha 1,4/6 glc); Glycerol; Guanosine; Oxidized glutathione; Hydrogen peroxide; Guanine; Hydrogen sulfide; Hexanesulfonate; L-Histidine; 4-Hydroxyphenylacetate; 3-(3-hydroxy-phenyl)propionate; Hydroquinone; Hypoxanthine; Taurine; Isobutyrate; L-Isoleucine; Isethionic acid; Isethionate; Lactose; L-alanine-L-glutamate; L-Lactate; Maltoheptaose; Two linked disacharide pentapeptide murein units (uncrosslinked, middle of chain); Two disacharide linked murein units, pentapeptide crosslinked tetrapeptide (A2pm->D-ala) (middle of chain); Two disacharide linked murein units, pentapeptide corsslinked tripeptide (A2pm->A2pm) (middle of chain); Three linked disacharide pentapeptide murein units (uncrosslinked, middle of chain); Three disacharide linked murein units (pentapeptide crosslinked tetrapeptide (A2pm->D-ala) tetrapeptide corsslinked tetrapeptide (A2pm->D-ala)) (middle of chain); Two disacharide linked murein units, tetrapeptide corsslinked tetrapeptide (A2pm->D-ala) (middle of chain); Three disacharide linked murein units (tetrapeptide crosslinked tetrapeptide (A2pm->D-ala) & tetrapeptide corsslinked tetrapeptide (A2pm->D-ala)) (middle of chain); Two linked disacharide pentapeptide and tetrapeptide murein units (uncrosslinked, middle of chain); Two linked disacharide tetrapeptide murein units (uncrosslinked, middle of chain); Two linked disacharide tetrapeptide and tripeptide murein units (uncrosslinked, middle of chain); Two linked disacharide pentapeptide and tripeptide murein units (uncrosslinked, middle of chain); Melibiose; L-Methionine; L Methionine S oxide; Molybdate; Undecaprenyl-diphospho-N-acetylmuramoyl-(N-acetylglucosamine)-L-ala-D-glu-meso-2,6-diaminopimeloyl-D-ala-D-ala; Undecaprenyl diphosphate; Methanesulfonate; NMN.

Boundary reactions, extracellular space, both ways: Nitrite; Nitrate; Nitric oxide; Uridine; Oxaloacetate; Undecaprenyl diphosphate galactose-rhamnose-mannose-abequose-acetyl; Orotate; Phenylacetic acid; Phthiocerol dimycocerosate A (Mtb); (R)-Pantothenate; Propionate (n-C3:0); Putrescine; Pullulan (n=1200 repeat units, alpha-1,4 and alph-1,6 bounds); Pyruvate; Sulfate; Urate; L-Tryptophan; L-Tyrosine; L-Valine; Ribitol; Spermidine; Urea; D-Ribose; Salmochelin-S4; Salicin; D-Sorbitol; Sulfite; Sulfur; Sucrose; Sulfoacetate; Sulfoacetate; Thymidine; Toluene; Trehalose; Thiosulfate; Uracil; Xanthine.

Boundary reactions, cytosol, leaves the system: P-Cresol; 4-Hydroxy-benzyl alcohol; 5'-deoxyribose; Heme O; Lipoate (protein bound); Molybdate; Siroheme.